NAD(+) biosynthesis in Tessaracoccus rhinocerotis

Class: Cofactor biosynthesis. Proteins placed by automatic annotation (unreviewed entries).

Sub-pathway: iminoaspartate from L-aspartate (oxidase route)
Step 1 of 1: L-aspartate oxidase (EC 1.4.3.16). Genes: FOJ82_04760 (A0A553K6P3)
  L-aspartate + O2 = iminosuccinate + H2O2 [RHEA:25876]

Sub-pathway: nicotinate D-ribonucleotide from nicotinate
Step 1 of 1: nicotinate phosphoribosyltransferase (EC 6.3.4.21). Genes: FOJ82_02455 (A0A553K4Z7)
  5-phospho-alpha-D-ribose 1-diphosphate + nicotinate + ATP + H2O = nicotinate beta-D-ribonucleotide + ADP + phosphate + diphosphate [RHEA:36163]

Sub-pathway: nicotinate D-ribonucleotide from quinolinate
Step 1 of 1: nicotinate-nucleotide diphosphorylase (carboxylating) (EC 2.4.2.19). Genes: FOJ82_04765 (A0A553K646)
  nicotinate beta-D-ribonucleotide + CO2 + diphosphate = quinolinate + 5-phospho-alpha-D-ribose 1-diphosphate + 2 H(+) [RHEA:12733]

Sub-pathway: deamido-NAD(+) from nicotinate D-ribonucleotide
Step 1 of 1: nicotinate-nucleotide adenylyltransferase (EC 2.7.7.18). Genes: nadD (FOJ82_01555, A0A553K4J4)
  nicotinate beta-D-ribonucleotide + ATP + H(+) = deamido-NAD(+) + diphosphate [RHEA:22860]

Sub-pathway: NAD(+) from deamido-NAD(+) (ammonia route)
Step 1 of 1: NAD(+) synthase (EC 6.3.1.5). Genes: nadE (FOJ82_11365, A0A553JZK0), nadE (FOJ82_05825, A0A553K1Q4)
  deamido-NAD(+) + NH4(+) + ATP = AMP + diphosphate + NAD(+) + H(+) [RHEA:21188]

Not placed at a step:
Other members. Genes: nadA (FOJ82_04755, A0A553K639)
